L-tryptophan biosynthesis in Bifidobacterium choerinum

Class: Amino-acid biosynthesis. Proteins placed by automatic annotation (unreviewed entries).

Sub-pathway: L-tryptophan from chorismate
Step 2 of 5: anthranilate phosphoribosyltransferase (EC 2.4.2.18). Genes: trpD (BCHO_1367, A0A087ADQ2)
  N-(5-phospho-beta-D-ribosyl)anthranilate + diphosphate = 5-phospho-alpha-D-ribose 1-diphosphate + anthranilate [RHEA:11768]
Step 5 of 5: tryptophan synthase (EC 4.2.1.20). Genes: trpA (BCHO_1181, A0A087AEE9)
  (1S,2R)-1-C-(indol-3-yl)glycerol 3-phosphate + L-serine = D-glyceraldehyde 3-phosphate + L-tryptophan + H2O [RHEA:10532]
Step 5 of 5: tryptophan synthase (EC 4.2.1.20); indole-3-glycerol-phosphate synthase (EC 4.1.1.48). Genes: trpC (BCHO_1180, A0A087AEE8)
  (1S,2R)-1-C-(indol-3-yl)glycerol 3-phosphate + L-serine = D-glyceraldehyde 3-phosphate + L-tryptophan + H2O [RHEA:10532]
  1-(2-carboxyphenylamino)-1-deoxy-D-ribulose 5-phosphate + H(+) = (1S,2R)-1-C-(indol-3-yl)glycerol 3-phosphate + CO2 + H2O [RHEA:23476]
